EMBL GEMs Modestobacter caceresii KNN 45 2b: Anaplerotic Reactions
Organism: Modestobacter caceresii KNN 45 2b
6 reactions and 7 genes.
The model file names no subsystems; reactions are grouped by the subsystem or pathway that their identifiers have in BiGG, VMH, KEGG or MetaCyc, so a group may be only a fragment of its pathway.

1. Malate synthase (MALS), EC 2.3.3.9
   Acetyl-CoA + Glyoxylate + H2O → CoA + H+ + L-Malate  (cytosol)
   Genes: WP_036336342.1

2. Malic enzyme (NADP) (ME2), EC 1.1.1.40
   L-Malate + NADP+ → CO2 + NADPH + Pyruvate  (cytosol)
   Genes: WP_081975582.1

3. Inorganic diphosphatase (PPA), EC 3.6.1.1
   H2O + Diphosphate → H+ + 2 Phosphate  (cytosol)
   Genes: WP_036334013.1 or WP_036341062.1 or WP_052091661.1

4. Inorganic triphosphatase (PPA2), EC 3.6.1.25
   H2O + Inorganic triphosphate → H+ + Phosphate + Diphosphate  (cytosol)
   Genes: WP_036341062.1

5. Phosphoenolpyruvate carboxylase (PPC), EC 4.1.1.31
   CO2 + H2O + Phosphoenolpyruvate → H+ + Oxaloacetate + Phosphate  (cytosol)
   Genes: WP_081975255.1

6. Phosphoenolpyruvate carboxykinase (PPCK), EC 4.1.1.49
   ATP + Oxaloacetate → ADP + CO2 + Phosphoenolpyruvate  (cytosol)
   Genes: WP_036335841.1